Organism: Methylobacterium gossipiicola. Proteins placed by automatic annotation (unreviewed entries).

Sub-pathway: isocitrate from oxaloacetate
Step 1 of 2: citrate synthase (unknown stereospecificity) (EC 2.3.3.16); citrate (Si)-synthase (EC 2.3.3.1). Genes: SAMN05192565_10558 (A0A1I2SUA5)
  oxaloacetate + acetyl-CoA + H2O = citrate + CoA + H(+) [RHEA:16845]
Step 2 of 2: aconitate hydratase (EC 4.2.1.3); 2-methylisocitrate dehydratase (EC 4.2.1.99). Genes: SAMN05192565_10890 (A0A1I2TWR1)
  citrate = D-threo-isocitrate [RHEA:10336]
  (2S,3R)-3-hydroxybutane-1,2,3-tricarboxylate = 2-methyl-cis-aconitate + H2O [RHEA:17941]

Sub-pathway: succinate from succinyl-CoA (ligase route)
Step 1 of 1: succinate--CoA ligase (ADP-forming) (EC 6.2.1.5); succinate--CoA ligase (GDP-forming) (EC 6.2.1.4). Genes: sucD (SAMN05192565_101149, A0A1I2QQG6), sucD (SAMN05192565_12525, A0A1I2WQM7)
  succinate + ATP + CoA = succinyl-CoA + ADP + phosphate [RHEA:17661]
  GTP + succinate + CoA = succinyl-CoA + GDP + phosphate [RHEA:22120]
Step 1 of 1: succinate--CoA ligase (ADP-forming) (EC 6.2.1.5); succinate--CoA ligase (GDP-forming) (EC 6.2.1.4); malate--CoA ligase (EC 6.2.1.9). Genes: sucC (SAMN05192565_101148, A0A1I2QQI8), sucC (SAMN05192565_12526, A0A1I2WPW7)
  succinate + ATP + CoA = succinyl-CoA + ADP + phosphate [RHEA:17661]
  GTP + succinate + CoA = succinyl-CoA + GDP + phosphate [RHEA:22120]
  (S)-malate + ATP + CoA = (S)-malyl-CoA + ADP + phosphate [RHEA:26193]

Sub-pathway: fumarate from succinate (eukaryal route)
Step 1 of 1: succinate dehydrogenase (EC 1.3.5.1). Genes: SAMN05192565_105211 (A0A1I2STY4), SAMN05192565_105210 (A0A1I2T1P9)
  a quinone + succinate = fumarate + a quinol [RHEA:40523]

Sub-pathway: (S)-malate from fumarate
Step 1 of 1: fumarate hydratase (EC 4.2.1.2). Genes: fumC (SAMN05192565_12831, A0A1I2WWQ6)
  (S)-malate = fumarate + H2O [RHEA:12460]

Not placed at a step:
Other members. Genes: SAMN05192565_105212 (A0A1I2T1B4), SAMN05192565_13412 (A0A1I2X7E7)

Pathway: tricarboxylic acid cycle (carbohydrate metabolism) in Methylobacterium gossipiicola.
